A KEGG organism pathway
Organism: Poseidonibacter parvus (Prokaryotes > Bacteria > Campylobacterota > Poseidonibacter)
Projected from a reference pathway through KEGG orthologs, so not all of it need apply to this organism.

Reaction sequence 1 (genes listed for only part of it)
Step 1: D-Glyceraldehyde 3-phosphate + Pyruvate <=> 1-Deoxy-D-xylulose 5-phosphate. Pyruvate + D-Glyceraldehyde 3-phosphate <=> 1-Deoxy-D-xylulose 5-phosphate + CO2 (R05636, EC 2.2.1.7). Catalysed by 1-deoxy-D-xylulose-5-phosphate synthase: LPB137_01660.
Step 2: 1-Deoxy-D-xylulose 5-phosphate => 2-C-Methyl-D-erythritol 4-phosphate. 2-C-Methyl-D-erythritol 4-phosphate + NADP+ <=> 1-Deoxy-D-xylulose 5-phosphate + NADPH + H+ (R05688, EC 1.1.1.267). Catalysed by 1-deoxy-D-xylulose-5-phosphate reductoisomerase: LPB137_01185.
Step 3: 2-C-Methyl-D-erythritol 4-phosphate => 4-(Cytidine 5'-diphospho)-2-C-methyl-D-erythritol. 2-C-Methyl-D-erythritol 4-phosphate + CTP <=> 4-(Cytidine 5'-diphospho)-2-C-methyl-D-erythritol + Diphosphate (R05633, EC 2.7.7.60). Catalysed by 2-C-methyl-D-erythritol 4-phosphate cytidylyltransferase / 2-C-methyl-D-erythritol 2,4-cyclodiphosphate synthase: LPB137_00800.
Step 4: 4-(Cytidine 5'-diphospho)-2-C-methyl-D-erythritol => 2-Phospho-4-(cytidine 5'-diphospho)-2-C-methyl-D-erythritol. 4-(Cytidine 5'-diphospho)-2-C-methyl-D-erythritol + ATP <=> 2-Phospho-4-(cytidine 5'-diphospho)-2-C-methyl-D-erythritol + ADP (R05634, EC 2.7.1.148). Catalysed by 4-diphosphocytidyl-2-C-methyl-D-erythritol kinase: LPB137_01800.
Step 5: 2-Phospho-4-(cytidine 5'-diphospho)-2-C-methyl-D-erythritol => 2-C-Methyl-D-erythritol 2,4-cyclodiphosphate. 2-Phospho-4-(cytidine 5'-diphospho)-2-C-methyl-D-erythritol <=> 2-C-Methyl-D-erythritol 2,4-cyclodiphosphate + CMP (R05637, EC 4.6.1.12). Catalysed by 2-C-methyl-D-erythritol 4-phosphate cytidylyltransferase / 2-C-methyl-D-erythritol 2,4-cyclodiphosphate synthase: LPB137_00800.
Step 6: 2-C-Methyl-D-erythritol 2,4-cyclodiphosphate => 1-Hydroxy-2-methyl-2-butenyl 4-diphosphate. 2-C-Methyl-D-erythritol 2,4-cyclodiphosphate + 2 Reduced ferredoxin <=> 1-Hydroxy-2-methyl-2-butenyl 4-diphosphate + H2O + 2 Oxidized ferredoxin (R08689, EC 1.17.7.1). Catalysed by (E)-4-hydroxy-3-methylbut-2-enyl-diphosphate synthase: LPB137_04295. Alternatively: 1-Hydroxy-2-methyl-2-butenyl 4-diphosphate + H2O + Oxidized flavodoxin <=> 2-C-Methyl-D-erythritol 2,4-cyclodiphosphate + Reduced flavodoxin (R10859, EC 1.17.7.3). Catalysed by (E)-4-hydroxy-3-methylbut-2-enyl-diphosphate synthase: LPB137_04295.
Step 7: 1-Hydroxy-2-methyl-2-butenyl 4-diphosphate => Isopentenyl diphosphate. 1-Hydroxy-2-methyl-2-butenyl 4-diphosphate + 2 Reduced ferredoxin + 2 H+ <=> Isopentenyl diphosphate + 2 Oxidized ferredoxin + H2O (R05884, EC 1.17.7.4). Catalysed by 4-hydroxy-3-methylbut-2-en-1-yl diphosphate reductase: LPB137_01950.
Step 8: Isopentenyl diphosphate <=> Dimethylallyl diphosphate. Reaction R01123. No gene is listed for this step.

Reaction sequence 2
Step 1: Dimethylallyl diphosphate + Isopentenyl diphosphate => Geranyl diphosphate. Dimethylallyl diphosphate + Isopentenyl diphosphate <=> Diphosphate + Geranyl diphosphate (R01658, EC 2.5.1.1). Catalysed by geranylgeranyl diphosphate synthase, type II: LPB137_03060.
Step 2: Geranyl diphosphate + Isopentenyl diphosphate => trans,trans-Farnesyl diphosphate. Geranyl diphosphate + Isopentenyl diphosphate <=> Diphosphate + trans,trans-Farnesyl diphosphate (R02003, EC 2.5.1.10). Catalysed by geranylgeranyl diphosphate synthase, type II: LPB137_03060.
Step 3: trans,trans-Farnesyl diphosphate + Isopentenyl diphosphate => Geranylgeranyl diphosphate. trans,trans-Farnesyl diphosphate + Isopentenyl diphosphate <=> Diphosphate + Geranylgeranyl diphosphate (R02061, EC 2.5.1.29). Catalysed by geranylgeranyl diphosphate synthase, type II: LPB137_03060.

Further reactions
  trans-Anhydromevalonate 5-phosphate => Isopentenyl phosphate. trans-Anhydromevalonate 5-phosphate <=> Isopentenyl phosphate + CO2 (R12895, EC 4.1.1.126). Catalysed by flavin prenyltransferase: LPB137_08890.
  1-Hydroxy-2-methyl-2-butenyl 4-diphosphate => Dimethylallyl diphosphate. Dimethylallyl diphosphate + 2 Oxidized ferredoxin + H2O <=> 1-Hydroxy-2-methyl-2-butenyl 4-diphosphate + 2 Reduced ferredoxin + 2 H+ (R08210, EC 1.17.7.4). Catalysed by 4-hydroxy-3-methylbut-2-en-1-yl diphosphate reductase: LPB137_01950.
  trans,trans-Farnesyl diphosphate => di-trans,poly-cis-Undecaprenyl diphosphate. trans,trans-Farnesyl diphosphate + 8 Isopentenyl diphosphate <=> di-trans,poly-cis-Undecaprenyl diphosphate + 8 Diphosphate (R06447, EC 2.5.1.31). Catalysed by undecaprenyl diphosphate synthase: LPB137_13245.
  trans,trans-Farnesyl diphosphate => all-trans-Octaprenyl diphosphate. trans,trans-Farnesyl diphosphate + 5 Isopentenyl diphosphate <=> all-trans-Octaprenyl diphosphate + 5 Diphosphate (R09248, EC 2.5.1.90). Catalysed by octaprenyl-diphosphate synthase: LPB137_02800.

Compounds on the reference map, across all species
Pyruvate; Acetyl-CoA; D-Glyceraldehyde 3-phosphate; Isopentenyl diphosphate; Dimethylallyl diphosphate; Acetoacetyl-CoA; Geranyl diphosphate; Geranylgeranyl diphosphate; (S)-3-Hydroxy-3-methylglutaryl-CoA; (R)-Mevalonate; trans,trans-Farnesyl diphosphate; (R)-5-Phosphomevalonate; (2E,6E)-Farnesol; (R)-5-Diphosphomevalonate; all-trans-Hexaprenyl diphosphate; cis-1,4-Polyisoprene; 2-trans,6-trans-Farnesal; all-trans-Nonaprenyl diphosphate; all-trans-Octaprenyl diphosphate; all-trans-Heptaprenyl diphosphate; all-trans-Pentaprenyl diphosphate; Protein C-terminal S-farnesyl-L-cysteine; di-trans,poly-cis-Undecaprenyl diphosphate; Protein C-terminal S-farnesyl-L-cysteine methyl ester; Phytyl diphosphate; ditrans,polycis-Polyprenyl diphosphate; Polyprenol; 2-C-Methyl-D-erythritol 4-phosphate; 4-(Cytidine 5'-diphospho)-2-C-methyl-D-erythritol; 2-Phospho-4-(cytidine 5'-diphospho)-2-C-methyl-D-erythritol; 1-Deoxy-D-xylulose 5-phosphate; 2-C-Methyl-D-erythritol 2,4-cyclodiphosphate; 1-Hydroxy-2-methyl-2-butenyl 4-diphosphate; Isoprene; 2-cis,6-trans-Farnesyl diphosphate; all-trans-Decaprenyl diphosphate; trans,octacis-Decaprenyl diphosphate; Farnesylcysteine; 2-cis,6-cis-Farnesyl diphosphate; tritrans,heptacis-Undecaprenyl diphosphate; trans,polycis-Polyprenyl diphosphate; S-Farnesyl protein; trans,trans-Farnesyl phosphate; Isopentenyl phosphate; (R)-Mevalonate 3-phosphate; (R)-Mevalonate 3,5-bisphosphate; trans-Anhydromevalonate 5-phosphate

Name of this pathway: Terpenoid backbone biosynthesis - Poseidonibacter parvus
KEGG pathway alp00900
Class: Metabolism > Metabolism of terpenoids and polyketides

Terpenoids, also known as isoprenoids, are a large class of natural products consisting of isoprene (C5) units. There are two biosynthetic pathways, the mevalonate pathway and the non-mevalonate pathway or the MEP/DOXP pathway, for the terpenoid building blocks: isopentenyl diphosphate (IPP) and dimethylallyl diphosphate (DMAPP). The action of prenyltransferases then generates higher-order building blocks: geranyl diphosphate (GPP), farsenyl diphosphate (FPP), and geranylgeranyl diphosphate (GGPP), which are the precursors of monoterpenoids (C10), sesquiterpenoids (C15), and diterpenoids (C20), respectively. Condensation of these building blocks gives rise to the precursors of sterols (C30) and carotenoids (C40). The MEP/DOXP pathway is absent in higher animals and fungi, but in green plants the MEP/DOXP and mevalonate pathways co-exist in separate cellular compartments. The MEP/DOXP pathway, operating in the plastids, is responsible for the formation of essential oil monoterpenes and linalyl acetate, some sesquiterpenes, diterpenes, and carotenoids and phytol. The mevalonate pathway, operating in the cytosol, gives rise to triterpenes, sterols, and most sesquiterpenes.

Related pathways
  Glycolysis / Gluconeogenesis; Ubiquinone and other terpenoid-quinone biosynthesis; Cysteine and methionine metabolism
